Organism: Streptomyces angustmyceticus. Proteins placed by automatic annotation (unreviewed entries).

Sub-pathway: AMP from ADP
Step 1 of 1: adenylate kinase (EC 2.7.4.3). Genes: adk (San01_53340, A0A5J4LMH8)
  AMP + ATP = 2 ADP [RHEA:12973]

Sub-pathway: AMP from adenine
Step 1 of 1: adenine phosphoribosyltransferase (EC 2.4.2.7). Genes: apt (San01_67870, A0A5J4LRV9)
  AMP + diphosphate = 5-phospho-alpha-D-ribose 1-diphosphate + adenine [RHEA:16609]

Pathway: AMP biosynthesis via salvage pathway (purine metabolism) in Streptomyces angustmyceticus.
